N-acetylmuramate degradation in Candidatus Cryosericum odellii

Class: Amino-sugar metabolism. Proteins placed by automatic annotation (unreviewed entries).

Member: N-acetylmuramic acid 6-phosphate etherase (EC 4.2.1.126). Genes: murQ (SMC6_00470, A0A398DB49)
  N-acetyl-D-muramate 6-phosphate + H2O = N-acetyl-D-glucosamine 6-phosphate + (R)-lactate [RHEA:26410]
